# Valine, leucine and isoleucine degradation - Ascochyta rabiei
KEGG pathway arab00280
Organism: Ascochyta rabiei (Eukaryotes > Fungi > Ascomycetes > Dothideomycetes)
Derived from the reference map by orthology, which does not show that the pathway is active here.
Class: Metabolism > Amino acid metabolism

Leucine degradation, leucine => acetoacetate + acetyl-CoA (module M00036, complete in this genome)
(1) L-Leucine <=> 4-Methyl-2-oxopentanoate. L-Leucine + 2-Oxoglutarate <=> 4-Methyl-2-oxopentanoate + L-Glutamate (R01090, EC 2.6.1.42). Catalysed by branched-chain amino acid aminotransferase: EKO05_0001478, EKO05_0007348, EKO05_0008407.
(2) 4-Methyl-2-oxopentanoate + Enzyme N6-(lipoyl)lysine => [Dihydrolipoyllysine-residue (2-methylpropanoyl)transferase] S-(3-methylbutanoyl)dihydrolipoyllysine. 4-Methyl-2-oxopentanoate + Thiamin diphosphate <=> 3-Methyl-1-hydroxybutyl-ThPP + CO2 (R07601, EC 1.2.4.4). Catalysed by 2-oxoisovalerate dehydrogenase E1 component subunit alpha: EKO05_0005597; 2-oxoisovalerate dehydrogenase E1 component subunit beta: EKO05_0010604. Then: 3-Methyl-1-hydroxybutyl-ThPP + Enzyme N6-(lipoyl)lysine <=> [Dihydrolipoyllysine-residue (2-methylpropanoyl)transferase] S-(3-methylbutanoyl)dihydrolipoyllysine + Thiamin diphosphate (R07602, EC 1.2.4.4). Catalysed by 2-oxoisovalerate dehydrogenase E1 component subunit alpha: EKO05_0005597; 2-oxoisovalerate dehydrogenase E1 component subunit beta: EKO05_0010604.
(3) [Dihydrolipoyllysine-residue (2-methylpropanoyl)transferase] S-(3-methylbutanoyl)dihydrolipoyllysine => 3-Methylbutanoyl-CoA + Enzyme N6-(dihydrolipoyl)lysine. 3-Methylbutanoyl-CoA + Enzyme N6-(dihydrolipoyl)lysine <=> CoA + [Dihydrolipoyllysine-residue (2-methylpropanoyl)transferase] S-(3-methylbutanoyl)dihydrolipoyllysine (R04097, EC 2.3.1.168). Catalysed by 2-oxoisovalerate dehydrogenase E2 component (dihydrolipoyl transacylase): EKO05_0001688.
(4) Enzyme N6-(dihydrolipoyl)lysine => Enzyme N6-(lipoyl)lysine. Enzyme N6-(dihydrolipoyl)lysine + NAD+ <=> Enzyme N6-(lipoyl)lysine + NADH + H+ (R07618, EC 1.8.1.4). Catalysed by dihydrolipoyl dehydrogenase: EKO05_0000214.
(5) From the product of step 3: 3-Methylbutanoyl-CoA => 3-Methylcrotonyl-CoA. 3-Methylbutanoyl-CoA + FAD <=> 3-Methylcrotonyl-CoA + FADH2 (R04095, EC 1.3.8.4, 1.3.8.7). Catalysed by acyl-CoA dehydrogenase: EKO05_0000452, EKO05_0002964; isovaleryl-CoA dehydrogenase: EKO05_0001215.
(6) 3-Methylcrotonyl-CoA => 3-Methylglutaconyl-CoA. ATP + 3-Methylcrotonyl-CoA + HCO3- <=> ADP + Orthophosphate + 3-Methylglutaconyl-CoA (R04138, EC 6.4.1.4). Catalysed by 3-methylcrotonyl-CoA carboxylase alpha subunit: EKO05_0000329; 3-methylcrotonyl-CoA carboxylase beta subunit: EKO05_0001239.
(7) 3-Methylglutaconyl-CoA <=> (S)-3-Hydroxy-3-methylglutaryl-CoA. (S)-3-Hydroxy-3-methylglutaryl-CoA <=> 3-Methylglutaconyl-CoA + H2O (R02085, EC 4.2.1.18). Catalysed by methylglutaconyl-CoA hydratase: EKO05_0009678.
(8) (S)-3-Hydroxy-3-methylglutaryl-CoA => Acetoacetate. (S)-3-Hydroxy-3-methylglutaryl-CoA <=> Acetyl-CoA + Acetoacetate (R01360, EC 4.1.3.4). Catalysed by hydroxymethylglutaryl-CoA lyase: EKO05_0006246.

Further reactions
3-Methyl-2-oxobutanoic acid + Thiamin diphosphate => 2-Methyl-1-hydroxypropyl-ThPP. 3-Methyl-2-oxobutanoic acid + Thiamin diphosphate <=> 2-Methyl-1-hydroxypropyl-ThPP + CO2 (R07599, EC 1.2.4.4). Catalysed by 2-oxoisovalerate dehydrogenase E1 component subunit alpha: EKO05_0005597; 2-oxoisovalerate dehydrogenase E1 component subunit beta: EKO05_0010604.
2-Methyl-1-hydroxypropyl-ThPP + Enzyme N6-(lipoyl)lysine <=> [Dihydrolipoyllysine-residue (2-methylpropanoyl)transferase] S-(2-methylpropanoyl)dihydrolipoyllysine + Thiamin diphosphate (R07600, EC 1.2.4.4). Catalysed by 2-oxoisovalerate dehydrogenase E1 component subunit alpha: EKO05_0005597; 2-oxoisovalerate dehydrogenase E1 component subunit beta: EKO05_0010604.
(S)-3-Methyl-2-oxopentanoic acid + Thiamin diphosphate => 2-Methyl-1-hydroxybutyl-ThPP. (S)-3-Methyl-2-oxopentanoic acid + Thiamin diphosphate <=> 2-Methyl-1-hydroxybutyl-ThPP + CO2 (R07603, EC 1.2.4.4). Catalysed by 2-oxoisovalerate dehydrogenase E1 component subunit alpha: EKO05_0005597; 2-oxoisovalerate dehydrogenase E1 component subunit beta: EKO05_0010604.
Enzyme N6-(lipoyl)lysine + 2-Methyl-1-hydroxybutyl-ThPP => [Dihydrolipoyllysine-residue (2-methylpropanoyl)transferase] S-(2-methylbutanoyl)dihydrolipoyllysine + Thiamin diphosphate. 2-Methyl-1-hydroxybutyl-ThPP + Enzyme N6-(lipoyl)lysine <=> [Dihydrolipoyllysine-residue (2-methylpropanoyl)transferase] S-(2-methylbutanoyl)dihydrolipoyllysine + Thiamin diphosphate (R07604, EC 1.2.4.4). Catalysed by 2-oxoisovalerate dehydrogenase E1 component subunit alpha: EKO05_0005597; 2-oxoisovalerate dehydrogenase E1 component subunit beta: EKO05_0010604.
[Dihydrolipoyllysine-residue (2-methylpropanoyl)transferase] S-(2-methylbutanoyl)dihydrolipoyllysine => (S)-2-Methylbutanoyl-CoA + Enzyme N6-(dihydrolipoyl)lysine. (S)-2-Methylbutanoyl-CoA + Enzyme N6-(dihydrolipoyl)lysine <=> CoA + [Dihydrolipoyllysine-residue (2-methylpropanoyl)transferase] S-(2-methylbutanoyl)dihydrolipoyllysine (R03174, EC 2.3.1.168). Catalysed by 2-oxoisovalerate dehydrogenase E2 component (dihydrolipoyl transacylase): EKO05_0001688.
(S)-2-Methylbutanoyl-CoA => 2-Methylbut-2-enoyl-CoA. (S)-2-Methylbutanoyl-CoA + Acceptor <=> 2-Methylbut-2-enoyl-CoA + Reduced acceptor (R03172, EC 1.3.8.5, 1.3.8.7). Catalysed by acyl-CoA dehydrogenase: EKO05_0000452, EKO05_0002964; short-chain 2-methylacyl-CoA dehydrogenase: EKO05_0003616.
2-Methylbut-2-enoyl-CoA => (2S,3S)-3-Hydroxy-2-methylbutanoyl-CoA. (2S,3S)-3-Hydroxy-2-methylbutanoyl-CoA <=> 2-Methylbut-2-enoyl-CoA + H2O (R04204, EC 4.2.1.17). Catalysed by enoyl-CoA hydratase: EKO05_0004800, EKO05_0008163.
2-Methylacetoacetyl-CoA => Propanoyl-CoA + Acetyl-CoA. Propanoyl-CoA + Acetyl-CoA <=> CoA + 2-Methylacetoacetyl-CoA (R00927, EC 2.3.1.16). Catalysed by acetyl-CoA acyltransferase 1: EKO05_0000684, EKO05_0005022, EKO05_0005721, EKO05_0006631.
Acetyl-CoA <=> Acetoacetyl-CoA. 2 Acetyl-CoA <=> CoA + Acetoacetyl-CoA (R00238, EC 2.3.1.16, 2.3.1.9). Catalysed by acetyl-CoA C-acetyltransferase: EKO05_0002373, EKO05_0005658; acetyl-CoA acyltransferase 1: EKO05_0000684, EKO05_0005022, EKO05_0005721, EKO05_0006631.
Acetyl-CoA + Acetoacetyl-CoA => (S)-3-Hydroxy-3-methylglutaryl-CoA. (S)-3-Hydroxy-3-methylglutaryl-CoA + CoA <=> Acetyl-CoA + H2O + Acetoacetyl-CoA (R01978, EC 2.3.3.10). Catalysed by hydroxymethylglutaryl-CoA synthase: EKO05_0004833.
[Dihydrolipoyllysine-residue (2-methylpropanoyl)transferase] S-(2-methylpropanoyl)dihydrolipoyllysine => 2-Methylpropanoyl-CoA + Enzyme N6-(dihydrolipoyl)lysine. 2-Methylpropanoyl-CoA + Enzyme N6-(dihydrolipoyl)lysine <=> CoA + [Dihydrolipoyllysine-residue (2-methylpropanoyl)transferase] S-(2-methylpropanoyl)dihydrolipoyllysine (R02662, EC 2.3.1.168). Catalysed by 2-oxoisovalerate dehydrogenase E2 component (dihydrolipoyl transacylase): EKO05_0001688.
2-Methylpropanoyl-CoA => 2-Methylprop-2-enoyl-CoA. 2-Methylpropanoyl-CoA + Acceptor <=> 2-Methylprop-2-enoyl-CoA + Reduced acceptor (R02661, EC 1.3.8.5, 1.3.8.7). Catalysed by acyl-CoA dehydrogenase: EKO05_0000452, EKO05_0002964; short-chain 2-methylacyl-CoA dehydrogenase: EKO05_0003616.
2-Methylprop-2-enoyl-CoA => (S)-3-Hydroxyisobutyryl-CoA. 2-Methylprop-2-enoyl-CoA + H2O <=> (S)-3-Hydroxyisobutyryl-CoA (R04224, EC 4.2.1.17). Catalysed by enoyl-CoA hydratase: EKO05_0004800, EKO05_0008163.
(S)-3-Hydroxyisobutyryl-CoA => (S)-3-Hydroxyisobutyrate. (S)-3-Hydroxyisobutyryl-CoA + H2O <=> CoA + (S)-3-Hydroxyisobutyrate (R05064, EC 3.1.2.4). Catalysed by 3-hydroxyisobutyryl-CoA hydrolase: EKO05_0005517.
(S)-3-Hydroxyisobutyrate <=> (S)-Methylmalonate semialdehyde. (S)-3-Hydroxyisobutyrate + NAD+ <=> (S)-Methylmalonate semialdehyde + NADH + H+ (R05066, EC 1.1.1.31). Catalysed by 3-hydroxyisobutyrate dehydrogenase: EKO05_0004044; 3-hydroxyisobutyrate/3-hydroxypropionate dehydrogenase: EKO05_0009131, EKO05_0010478.
(S)-Methylmalonate semialdehyde => Methylmalonate. (S)-Methylmalonate semialdehyde + NAD+ + H2O <=> Methylmalonate + NADH + H+ (R03869, EC 1.2.1.3). Catalysed by aldehyde dehydrogenase (NAD+): EKO05_0001639, EKO05_0002845, EKO05_0003369, EKO05_0004335, EKO05_0008438.
Methylmalonate => (R)-Methylmalonyl-CoA. Methylmalonate + CoA + ATP <=> (R)-Methylmalonyl-CoA + AMP + Diphosphate (R03383, EC 6.2.1.-). Catalysed by malonyl-CoA/methylmalonyl-CoA synthetase: EKO05_0004052.
3-Methylcrotonyl-CoA <=> 3-Hydroxyisovaleryl-CoA. 3-Hydroxyisovaleryl-CoA <=> 3-Methylcrotonyl-CoA + H2O (R04137, EC 4.2.1.17). Catalysed by enoyl-CoA hydratase: EKO05_0004800, EKO05_0008163.
Acetoacetate <=> Acetoacetyl-CoA. Succinyl-CoA + Acetoacetate <=> Succinate + Acetoacetyl-CoA (R00410, EC 2.8.3.5). Catalysed by 3-oxoacid CoA-transferase: EKO05_0000082, EKO05_0001991, EKO05_0006875.
Acetoacetate => Acetoacetyl-CoA. ATP + Acetoacetate + CoA <=> AMP + Diphosphate + Acetoacetyl-CoA (R01357, EC 6.2.1.16). Catalysed by acetoacetyl-CoA synthetase: EKO05_0005462, EKO05_0009953.
L-Valine <=> 3-Methyl-2-oxobutanoic acid. L-Valine + 2-Oxoglutarate <=> 3-Methyl-2-oxobutanoic acid + L-Glutamate (R01214, EC 2.6.1.42). Catalysed by branched-chain amino acid aminotransferase: EKO05_0001478, EKO05_0007348, EKO05_0008407.
2-Methyl-3-oxopropanoate => Propanoyl-CoA. 2-Methyl-3-oxopropanoate + CoA + NAD+ <=> Propanoyl-CoA + CO2 + NADH + H+ (R00922, EC 1.2.1.27). Catalysed by malonate-semialdehyde dehydrogenase (acetylating) / methylmalonate-semialdehyde dehydrogenase: EKO05_0001970.
L-Isoleucine => (S)-3-Methyl-2-oxopentanoic acid. L-Isoleucine + H2O + Oxygen <=> (S)-3-Methyl-2-oxopentanoic acid + Ammonia + Hydrogen peroxide (R02197, EC 1.4.3.2). Catalysed by L-amino-acid oxidase: EKO05_0010709.
L-Isoleucine <=> (S)-3-Methyl-2-oxopentanoic acid. L-Isoleucine + 2-Oxoglutarate <=> (S)-3-Methyl-2-oxopentanoic acid + L-Glutamate (R02199, EC 2.6.1.42). Catalysed by branched-chain amino acid aminotransferase: EKO05_0001478, EKO05_0007348, EKO05_0008407.
L-3-Aminoisobutanoate <=> (S)-Methylmalonate semialdehyde. L-3-Aminoisobutanoate + 2-Oxoglutarate <=> (S)-Methylmalonate semialdehyde + L-Glutamate (R04188, EC 2.6.1.22). Catalysed by 4-aminobutyrate aminotransferase / (S)-3-amino-2-methylpropionate transaminase: EKO05_0008588.

Modules complete in this genome
Leucine degradation, leucine => acetoacetate + acetyl-CoA (M00036)
